# Protein modification > phosphorylation > TKL protein kinase superfamily > RLCK-VII receptor-like protein kinase families > receptor-like protein kinase (RLCK-VIIa)

Organism: Quercus lobata
Source: MapMan bin assignment (PLAZA 5.0)

Genes assigned to this bin (36):
ASG5 KIN3 LOC115952995 LOC115953153 LOC115953456 LOC115953583 LOC115955027 LOC115955811 LOC115957850 LOC115962220 LOC115968205 LOC115970927 LOC115971121 LOC115974643 LOC115976815 LOC115976844 LOC115977099 LOC115978296 LOC115982868 LOC115982870 LOC115982898 LOC115983485 LOC115986827 LOC115988586 LOC115991806
LOC115991826 LOC115994580 LOC115994784 PBS1 QL01p031869 QL01p049823 QL02p070565 QL06p052859 QL07p030393 QL07p030752 RIPK

Identifier: 18.4.1.37.1
Parent bin: Protein modification > phosphorylation > TKL protein kinase superfamily > RLCK-VII receptor-like protein kinase families
